UMP biosynthesis via de novo pathway in Mycolicibacterium arabiense

Class: Pyrimidine metabolism. Proteins placed by automatic annotation (unreviewed entries).

Sub-pathway: (S)-dihydroorotate from bicarbonate
Step 1 of 3: carbamoyl-phosphate synthase (glutamine-hydrolyzing) (EC 6.3.5.5); glutaminase (EC 3.5.1.2). Genes: carA (MARA_14040, A0A7I7RV75)
  hydrogencarbonate + L-glutamine + 2 ATP + H2O = carbamoyl phosphate + L-glutamate + 2 ADP + phosphate + 2 H(+) [RHEA:18633]
  L-glutamine + H2O = L-glutamate + NH4(+) [RHEA:15889]
Step 1 of 3: carbamoyl-phosphate synthase (glutamine-hydrolyzing) (EC 6.3.5.5); carbamoyl-phosphate synthase (ammonia) (EC 6.3.4.16). Genes: carB (MARA_14030, A0A7I7RVY3)
  hydrogencarbonate + L-glutamine + 2 ATP + H2O = carbamoyl phosphate + L-glutamate + 2 ADP + phosphate + 2 H(+) [RHEA:18633]
  hydrogencarbonate + NH4(+) + 2 ATP = carbamoyl phosphate + 2 ADP + phosphate + 2 H(+) [RHEA:18029]
Step 2 of 3: aspartate carbamoyltransferase (EC 2.1.3.2). Genes: pyrB (MARA_14070, A0A7I7RVE8)
  carbamoyl phosphate + L-aspartate = N-carbamoyl-L-aspartate + phosphate + H(+) [RHEA:20013]
Step 3 of 3: dihydroorotase (EC 3.5.2.3). Genes: pyrC (MARA_14060, A0A7I7RTK3)
  (S)-dihydroorotate + H2O = N-carbamoyl-L-aspartate + H(+) [RHEA:24296]

Sub-pathway: orotate from (S)-dihydroorotate (quinone route)
Step 1 of 1: dihydroorotate dehydrogenase (quinone) (EC 1.3.5.2). Genes: pyrD (MARA_05710, A0A7I7RRF5)
  (S)-dihydroorotate + a quinone = orotate + a quinol [RHEA:30187]

Sub-pathway: UMP from orotate
Step 1 of 2: orotate phosphoribosyltransferase (EC 2.4.2.10). Genes: pyrE (MARA_43330, A0A7I7S4E3)
  orotidine 5'-phosphate + diphosphate = orotate + 5-phospho-alpha-D-ribose 1-diphosphate [RHEA:10380]
Step 2 of 2: orotidine-5'-phosphate decarboxylase (EC 4.1.1.23). Genes: pyrF (MARA_14020, A0A7I7RTK4)
  orotidine 5'-phosphate + H(+) = UMP + CO2 [RHEA:11596]
